A KEGG organism pathway
Organism: Besnoitia besnoiti (Eukaryotes > Protists > Alveolates > Apicomplexans)
The steps and any description are KEGG's general ones. This genome's genes are matched to them by orthology.
Only part of this genome's gene assignments is listed here.

Reactions:
- (Glc)3 (GlcNAc)2 (Man)9 (PP-Dol)1 + Protein asparagine => Dolichyl diphosphate + (Glc)3 (GlcNAc)2 (Man)9 (Asn)1. Protein asparagine + G00008 <=> Dolichyl diphosphate + G00009 (R05976, EC 2.4.99.18). Catalysed by dolichyl-diphosphooligosaccharide---protein glycosyltransferase: BESB_009890; dolichyl-diphosphooligosaccharide---protein glycosyltransferase subunit DDOST/WBP1: BESB_065260.
- UDP-N-acetyl-D-glucosamine + N-Acetyl-D-glucosaminyldiphosphodolichol <=> UDP + N,N'-Chitobiosyldiphosphodolichol (R05970, EC 2.4.1.141). Catalysed by beta-1,4-N-acetylglucosaminyltransferase: BESB_033480.

The pathway described above: Various types of N-glycan biosynthesis - Besnoitia besnoiti
KEGG pathway bbes00513
Class: Metabolism > Glycan biosynthesis and metabolism
